Aminoacyl-tRNA biosynthesis - Riemerella columbina
KEGG pathway rcl00970
Organism: Riemerella columbina (Prokaryotes > Bacteria > Bacteroidota > Riemerella)
Derived from the reference map by orthology, which does not show that the pathway is active here.
Class: Genetic Information Processing > Translation

Reactions
- L-Tyrosine => L-Tyrosyl-tRNA(Tyr). ATP + L-Tyrosine + tRNA(Tyr) <=> AMP + Diphosphate + L-Tyrosyl-tRNA(Tyr) (R02918, EC 6.1.1.1). Catalysed by tyrosyl-tRNA synthetase: tyrS (NYR17_06860).
- L-Alanine => L-Alanyl-tRNA. ATP + L-Alanine + tRNA(Ala) <=> AMP + Diphosphate + L-Alanyl-tRNA (R03038, EC 6.1.1.7). Catalysed by alanyl-tRNA synthetase: alaS (NYR17_06125).
- L-Arginine => L-Arginyl-tRNA(Arg). ATP + L-Arginine + tRNA(Arg) <=> AMP + Diphosphate + L-Arginyl-tRNA(Arg) (R03646, EC 6.1.1.19). Catalysed by arginyl-tRNA synthetase: argS (NYR17_03180).
- L-Asparagine => L-Asparaginyl-tRNA(Asn). ATP + L-Asparagine + tRNA(Asn) <=> AMP + Diphosphate + L-Asparaginyl-tRNA(Asn) (R03648, EC 6.1.1.22). Catalysed by asparaginyl-tRNA synthetase: asnS (NYR17_07980).
- L-Cysteine => L-Cysteinyl-tRNA(Cys). ATP + L-Cysteine + tRNA(Cys) <=> AMP + Diphosphate + L-Cysteinyl-tRNA(Cys) (R03650, EC 6.1.1.16). Catalysed by cysteinyl-tRNA synthetase: cysS (NYR17_08520).
- L-Glutamine => Glutaminyl-tRNA. ATP + L-Glutamine + tRNA(Gln) <=> AMP + Diphosphate + Glutaminyl-tRNA (R03652, EC 6.1.1.18). Catalysed by glutaminyl-tRNA synthetase: NYR17_07510.
- Glycine => Glycyl-tRNA(Gly). ATP + Glycine + tRNA(Gly) <=> AMP + Diphosphate + Glycyl-tRNA(Gly) (R03654, EC 6.1.1.14). Catalysed by glycyl-tRNA synthetase: NYR17_00665.
- L-Histidine => L-Histidyl-tRNA(His). ATP + L-Histidine + tRNA(His) <=> AMP + Diphosphate + L-Histidyl-tRNA(His) (R03655, EC 6.1.1.21). Catalysed by histidyl-tRNA synthetase: hisS (NYR17_06440).
- L-Isoleucine => L-Isoleucyl-tRNA(Ile). ATP + L-Isoleucine + tRNA(Ile) <=> AMP + Diphosphate + L-Isoleucyl-tRNA(Ile) (R03656, EC 6.1.1.5). Catalysed by isoleucyl-tRNA synthetase: ileS (NYR17_00610).
- L-Leucine => L-Leucyl-tRNA. ATP + L-Leucine + tRNA(Leu) <=> AMP + Diphosphate + L-Leucyl-tRNA (R03657, EC 6.1.1.4). Catalysed by leucyl-tRNA synthetase: leuS (NYR17_09235).
- L-Lysine => L-Lysyl-tRNA. ATP + L-Lysine + tRNA(Lys) <=> AMP + Diphosphate + L-Lysyl-tRNA (R03658, EC 6.1.1.6). Catalysed by lysyl-tRNA synthetase, class II: lysS (NYR17_07880).
- L-Methionine => L-Methionyl-tRNA. ATP + L-Methionine + tRNA(Met) <=> AMP + Diphosphate + L-Methionyl-tRNA (R03659, EC 6.1.1.10). Catalysed by methionyl-tRNA synthetase: metG (NYR17_07465).
- L-Methionyl-tRNA + 10-Formyltetrahydrofolate <=> Tetrahydrofolate + N-Formylmethionyl-tRNA (R03940, EC 2.1.2.9). Catalysed by methionyl-tRNA formyltransferase: fmt (NYR17_03010).
- L-Phenylalanine => L-Phenylalanyl-tRNA(Phe). ATP + L-Phenylalanine + tRNA(Phe) <=> AMP + Diphosphate + L-Phenylalanyl-tRNA(Phe) (R03660, EC 6.1.1.20). Catalysed by phenylalanyl-tRNA synthetase alpha chain: pheS (NYR17_08015); phenylalanyl-tRNA synthetase beta chain: pheT (NYR17_04440).
- L-Proline => L-Prolyl-tRNA(Pro). ATP + L-Proline + tRNA(Pro) <=> AMP + Diphosphate + L-Prolyl-tRNA(Pro) (R03661, EC 6.1.1.15). Catalysed by prolyl-tRNA synthetase: proS (NYR17_06770).
- L-Serine => L-Seryl-tRNA(Ser). ATP + L-Serine + tRNA(Ser) <=> AMP + Diphosphate + L-Seryl-tRNA(Ser) (R03662, EC 6.1.1.11). Catalysed by seryl-tRNA synthetase: serS (NYR17_01465).
- L-Threonine => L-Threonyl-tRNA(Thr). ATP + L-Threonine + tRNA(Thr) <=> AMP + Diphosphate + L-Threonyl-tRNA(Thr) (R03663, EC 6.1.1.3). Catalysed by threonyl-tRNA synthetase: thrS (NYR17_04485).
- L-Tryptophan => L-Tryptophanyl-tRNA(Trp). ATP + L-Tryptophan + tRNA(Trp) <=> AMP + Diphosphate + L-Tryptophanyl-tRNA(Trp) (R03664, EC 6.1.1.2). Catalysed by tryptophanyl-tRNA synthetase: trpS (NYR17_00365).
- L-Valine => L-Valyl-tRNA(Val). ATP + L-Valine + tRNA(Val) <=> AMP + Diphosphate + L-Valyl-tRNA(Val) (R03665, EC 6.1.1.9). Catalysed by valyl-tRNA synthetase: NYR17_02160.
- L-Aspartate => L-Aspartyl-tRNA(Asp). tRNA(Asp) + L-Aspartate + ATP <=> L-Aspartyl-tRNA(Asp) + Diphosphate + AMP (R05577, EC 6.1.1.12). Catalysed by aspartyl-tRNA synthetase: aspS (NYR17_08720).
- L-Glutamate => L-Glutamyl-tRNA(Glu). tRNA(Glu) + L-Glutamate + ATP <=> L-Glutamyl-tRNA(Glu) + Diphosphate + AMP (R05578, EC 6.1.1.17). Catalysed by glutamyl-tRNA synthetase: gltX (NYR17_02335).
- L-Serine => L-Seryl-tRNA(Sec). ATP + L-Serine + tRNA(Sec) <=> AMP + Diphosphate + L-Seryl-tRNA(Sec) (R08218, EC 6.1.1.11). Catalysed by seryl-tRNA synthetase: serS.
